Limonene and pinene degradation - Nocardia mangyaensis
KEGG pathway nsl00903
Organism: Nocardia mangyaensis (Prokaryotes > Bacteria > Actinomycetota > Nocardia)
Genes are placed on KEGG's reference pathway by orthology. The organism may not use every step.
Class: Metabolism > Metabolism of terpenoids and polyketides

Reactions
  Perillyl aldehyde => Perillic acid. Perillyl aldehyde + H2O + NAD+ <=> Perillic acid + NADH + H+ (R06366, EC 1.2.1.3). Catalysed by aldehyde dehydrogenase (NAD+): BOX37_18225, BOX37_21990, BOX37_31475.
  Limonene-1,2-epoxide => Limonene-1,2-diol. Limonene-1,2-epoxide + H2O <=> Limonene-1,2-diol (R05784, EC 3.3.2.8). Catalysed by limonene-1,2-epoxide hydrolase: BOX37_17235, BOX37_25810.
  (4S)-Limonene-1,2-epoxide => (1R,2R,4S)-Limonene-1,2-diol. (4S)-Limonene-1,2-epoxide + H2O <=> (1R,2R,4S)-Limonene-1,2-diol (R09387, EC 3.3.2.8). Catalysed by limonene-1,2-epoxide hydrolase: BOX37_17235, BOX37_25810.
